MapMan bin: Vesicle trafficking > post-Golgi trafficking > target membrane fusion > membrane fusion complexes > R-type SNARE longin components
Species: Brassica napus
Database: MapMan bin assignment (PLAZA 5.0)
Identifier: 22.3.5.1.5
Parent bin: Vesicle trafficking > post-Golgi trafficking > target membrane fusion > membrane fusion complexes
Child terms with annotated genes: Vesicle trafficking > post-Golgi trafficking > target membrane fusion > membrane fusion complexes > R-type SNARE longin components > VAMP7-group component (37); Vesicle trafficking > post-Golgi trafficking > target membrane fusion > membrane fusion complexes > R-type SNARE longin components > YKT6-group component (7); Vesicle trafficking > post-Golgi trafficking > target membrane fusion > membrane fusion complexes > R-type SNARE longin components > SEC22-group component (8)

Vesicle trafficking > post-Golgi trafficking > target membrane fusion > membrane fusion complexes > R-type SNARE longin components > VAMP7-group component (37):
- A01p06180
- A01p21750
- A03p10710
- A03p18230
- A03p18580
- A04p05450
- A04p25080
- A04p25100
- A04p25440
- A05p12500
- A05p12930
- A07p22050
- A08p11970
- A08p18340
- A08p36710
- A09p47300
- A09p67720
- A10p03160
- A10p26560
- BNapus_Darmor_BZH_scaffold_38p00710
- C01p06810
- C01p27100
- C03p12320
- C03p21280
- C03p21680
- C04p16130
- C04p17020
- C04p38130
- C04p62170
- C04p62210
- C04p62580
- C05p02930
- C06p22040
- C08p01450
- C08p29530
- C08p52050
- C09p65710

Vesicle trafficking > post-Golgi trafficking > target membrane fusion > membrane fusion complexes > R-type SNARE longin components > YKT6-group component (7):
A02p07890, A02p08010, A05p34930, A10p16110, C02p13530, C02p13660, C09p49980

Vesicle trafficking > post-Golgi trafficking > target membrane fusion > membrane fusion complexes > R-type SNARE longin components > SEC22-group component (8):
C03p18420, A09p64280, A06p09570, A08p33170, C08p15010, C05p11280, A03p15750, C08p47890
